Monoterpene biosynthesis

Organism: Oryza nivara
Source: Plant Reactome R-ONI-1119274; GO: monoterpene biosynthetic process (GO:0043693)

Inferred computationally, by protein orthology, from the curated rice pathway; names of forms and residue numbers follow that pathway's proteins.

Parent pathway: Secondary metabolism

Steps:

Step 1. (-)-(4S)-limonene synthase (plastid)
Inputs: GPP
Outputs: (-)-limonene + PPi
Location: plastid stroma
Catalyst: (4S)-limonene synthase, (4S)-limonene synthase activity (EC 4.2.3.16)
Where:
  GPP = geranyl diphosphate
  (-)-limonene = (4S)-limonene
  (4S)-limonene synthase = any of ONIVA01G00520, ONIVA01G27370

Genes (2): ONIVA01G00520, ONIVA01G27370